A KEGG organism pathway
Organism: Micromonospora chalcea (Prokaryotes > Bacteria > Actinomycetota > Micromonospora)
Projected from a reference pathway through KEGG orthologs, so not all of it need apply to this organism.

Reactions
  2-Hydroxy-2,4-pentadienoate => 4-Hydroxy-2-oxopentanoate. 2-Hydroxy-2,4-pentadienoate + H2O <=> 4-Hydroxy-2-oxopentanoate (R02601, EC 4.2.1.80). Catalysed by 2-keto-4-pentenoate hydratase: PVK74_15045.
  4-Hydroxy-2-oxopentanoate => Pyruvate + Acetaldehyde. Acetaldehyde + Pyruvate <=> 4-Hydroxy-2-oxopentanoate (R00750, EC 4.1.3.39). Catalysed by 4-hydroxy 2-oxovalerate aldolase: dmpG (PVK74_15035).
  Acetaldehyde => Acetyl-CoA. Acetaldehyde + CoA + NAD+ <=> Acetyl-CoA + NADH + H+ (R00228, EC 1.2.1.10). Catalysed by acetaldehyde dehydrogenase: PVK74_15040.
  2-Hydroxymuconate <=> gamma-Oxalocrotonate (R03966, EC 5.3.2.6). Catalysed by 4-oxalocrotonate tautomerase: PVK74_00745.
  gamma-Oxalocrotonate => 2-Hydroxy-2,4-pentadienoate. gamma-Oxalocrotonate <=> 2-Hydroxy-2,4-pentadienoate + CO2 (R02602, EC 4.1.1.77). Catalysed by 2-oxo-3-hexenedioate decarboxylase: PVK74_15030.

This pathway is Dioxin degradation - Micromonospora chalcea.
KEGG pathway mchl00621
Class: Metabolism > Xenobiotics biodegradation and metabolism

Dioxins and dioxin-like compounds, including PCDDs, PCDFs and PCBs, are persistent organic pollutants (POPs) that are resistant to environmental degradation. However, POPs can be degraded by certain microorganisms with acquisition of a novel set of enzymes, such as biphenyl degradation by Paraburkholderia xenovorans LB400 involving four novel enzymes encoded in operon-like structures. DDT, another POP, and carbazol are also known to be degraded in similar pathways.
